Glutathione biosynthesis in Flagellimonas flava

Class: Sulfur metabolism. Proteins placed by automatic annotation (unreviewed entries).

Sub-pathway: glutathione from L-cysteine and L-glutamate
Step 2 of 2: glutathione synthase (EC 6.3.2.3). Genes: gshB (SAMN04488116_0735, A0A1M5IIP1)
  gamma-L-glutamyl-L-cysteine + glycine + ATP = glutathione + ADP + phosphate + H(+) [RHEA:13557]
